Pantothenate and CoA biosynthesis - Burkholderia humptydooensis FDAARGOS_899
KEGG pathway bhg00770
Organism: Burkholderia humptydooensis FDAARGOS_899 (Prokaryotes > Bacteria > Betaproteobacteria > Burkholderia)
Derived from the reference map by orthology, which does not show that the pathway is active here.
Class: Metabolism > Metabolism of cofactors and vitamins

Pantothenate biosynthesis, valine/L-aspartate => pantothenate (module M00119, complete in this genome):
Step 1: L-Valine <=> 3-Methyl-2-oxobutanoic acid. L-Valine + 2-Oxoglutarate <=> 3-Methyl-2-oxobutanoic acid + L-Glutamate (R01214, EC 2.6.1.42). Catalysed by branched-chain amino acid aminotransferase: I6G56_05030, I6G56_27030.
Step 2: 3-Methyl-2-oxobutanoic acid => 2-Dehydropantoate. 5,10-Methylenetetrahydrofolate + 3-Methyl-2-oxobutanoic acid + H2O <=> Tetrahydrofolate + 2-Dehydropantoate (R01226, EC 2.1.2.11). Catalysed by 3-methyl-2-oxobutanoate hydroxymethyltransferase: panB (I6G56_16775).
Step 3: 2-Dehydropantoate <=> (R)-Pantoate. (R)-Pantoate + NADP+ <=> 2-Dehydropantoate + NADPH + H+ (R02472, EC 1.1.1.169). Catalysed by 2-dehydropantoate 2-reductase: I6G56_05500, I6G56_12595.
Step 4: New starting compound: L-Aspartate => beta-Alanine. L-Aspartate <=> beta-Alanine + CO2 (R00489, EC 4.1.1.11). Catalysed by aspartate 1-decarboxylase: I6G56_06015.
Step 5: (R)-Pantoate + beta-Alanine => Pantothenate. ATP + (R)-Pantoate + beta-Alanine <=> AMP + Diphosphate + Pantothenate (R02473, EC 6.3.2.1). Catalysed by pantoate--beta-alanine ligase: I6G56_06020.

Coenzyme A biosynthesis, pantothenate => CoA (module M00120, complete in this genome):
Step 1: Pantothenate => D-4'-Phosphopantothenate. ATP + Pantothenate <=> ADP + D-4'-Phosphopantothenate (R03018, EC 2.7.1.33). Catalysed by type III pantothenate kinase: I6G56_03420.
Step 2: D-4'-Phosphopantothenate => (R)-4'-Phosphopantothenoyl-L-cysteine. CTP + D-4'-Phosphopantothenate + L-Cysteine <=> CMP + Diphosphate + (R)-4'-Phosphopantothenoyl-L-cysteine (R04231, EC 6.3.2.5). Catalysed by phosphopantothenoylcysteine decarboxylase / phosphopantothenate---cysteine ligase: coaBC (I6G56_05620).
Step 3: (R)-4'-Phosphopantothenoyl-L-cysteine => Pantetheine 4'-phosphate. (R)-4'-Phosphopantothenoyl-L-cysteine <=> Pantetheine 4'-phosphate + CO2 (R03269, EC 4.1.1.36). Catalysed by phosphopantothenoylcysteine decarboxylase / phosphopantothenate---cysteine ligase: coaBC.
Step 4: Pantetheine 4'-phosphate <=> Dephospho-CoA. ATP + Pantetheine 4'-phosphate <=> Diphosphate + Dephospho-CoA (R03035, EC 2.7.7.3). Catalysed by pantetheine-phosphate adenylyltransferase: coaD (I6G56_03965).
Step 5: Dephospho-CoA => CoA. ATP + Dephospho-CoA <=> ADP + CoA (R00130, EC 2.7.1.24). Catalysed by dephospho-CoA kinase: I6G56_17865.

Further reactions:
- 3-Aminopropanal => beta-Alanine. 3-Aminopropanal + NAD+ + H2O <=> beta-Alanine + NADH + H+ (R00904, EC 1.2.1.3). Catalysed by aldehyde dehydrogenase (NAD+): I6G56_06150, I6G56_11680.
- CoA + Apo-[acyl-carrier protein] => Acyl-carrier protein + Adenosine 3',5'-bisphosphate. CoA + Apo-[acyl-carrier protein] <=> Adenosine 3',5'-bisphosphate + Acyl-carrier protein (R01625, EC 2.7.8.7, 2.7.8.-). Catalysed by holo-[acyl-carrier protein] synthase: I6G56_14355; 4'-phosphopantetheinyl transferase: I6G56_13935, I6G56_28795.
- Pyruvate => (S)-2-Acetolactate. (S)-2-Acetolactate + CO2 <=> 2 Pyruvate (R00226, EC 2.2.1.6). Catalysed by acetolactate synthase I/II/III large subunit: I6G56_07040, I6G56_19860, I6G56_23470, I6G56_27395; acetolactate synthase I/III small subunit: ilvN (I6G56_07045).
- (S)-2-Acetolactate => (R)-2,3-Dihydroxy-3-methylbutanoate. (R)-2,3-Dihydroxy-3-methylbutanoate + NADP+ <=> (S)-2-Acetolactate + NADPH + H+ (R04439, EC 1.1.1.86). Catalysed by ketol-acid reductoisomerase: ilvC (I6G56_07050).
- (R)-2,3-Dihydroxy-3-methylbutanoate => 3-Methyl-2-oxobutanoic acid. (R)-2,3-Dihydroxy-3-methylbutanoate <=> 3-Methyl-2-oxobutanoic acid + H2O (R04441, EC 4.2.1.9). Catalysed by dihydroxy-acid dehydratase: ilvD (I6G56_05910).
- 5,6-Dihydrouracil => 3-Ureidopropionate. 5,6-Dihydrouracil + H2O <=> 3-Ureidopropionate (R02269, EC 3.5.2.2). Catalysed by dihydropyrimidinase: hydA (I6G56_00065).
- 3-Ureidopropionate => beta-Alanine. 3-Ureidopropionate + H2O <=> beta-Alanine + CO2 + Ammonia (R00905, EC 3.5.1.6). Catalysed by beta-ureidopropionase / N-carbamoyl-L-amino-acid hydrolase: I6G56_06500, I6G56_27990, I6G56_28925.
- Pantetheine => Pantetheine 4'-phosphate. ATP + Pantetheine <=> ADP + Pantetheine 4'-phosphate (R02971, EC 2.7.1.33). Catalysed by type III pantothenate kinase: I6G56_03420.
- N-((R)-Pantothenoyl)-L-cysteine => (R)-4'-Phosphopantothenoyl-L-cysteine. ATP + N-((R)-Pantothenoyl)-L-cysteine <=> ADP + (R)-4'-Phosphopantothenoyl-L-cysteine (R04391, EC 2.7.1.33). Catalysed by type III pantothenate kinase: I6G56_03420.

Modules complete in this genome:
- Valine/isoleucine biosynthesis, pyruvate => valine / 2-oxobutanoate => isoleucine (M00019)
- Pantothenate biosynthesis, valine/L-aspartate => pantothenate (M00119)
- Coenzyme A biosynthesis, pantothenate => CoA (M00120)
